Oxidative Phosphorylation in Dechloromonas denitrificans ATCC BAA 841
Subsystem of EMBL GEMs Dechloromonas denitrificans ATCC BAA 841, a genome-scale metabolic model of Dechloromonas denitrificans ATCC BAA 841. It holds 23 reactions and 46 genes.
The model file names no subsystems; reactions are grouped by the subsystem or pathway that their identifiers have in BiGG, VMH, KEGG or MetaCyc, so a group may be only a fragment of its pathway.

- ADP [cytosol] + Phosphate [cytosol] + 4 H+ [periplasm] → ATP [cytosol] + 3 H+ [cytosol] + H2O [cytosol]. ATP synthase (four protons for one ATP) (periplasm) (EC 3.6.3.14), encoded by WP_027457100.1 and WP_066885791.1 and WP_066885793.1 and WP_066885796.1 and WP_066885799.1 and WP_066885801.1 and WP_066885804.1 and WP_066885807.1.
- Ubiquinone-8 [cytosol] + D-Glucose [periplasm] + H2O [periplasm] → Ubiquinol-8 [cytosol] + D-Gluconate [periplasm] + H+ [periplasm]. Glucose dehydrogenase (ubiquinone-8 as acceptor) (periplasm), encoded by WP_083518451.1.
- 2 H+ [cytosol] + H2 [cytosol] + Ubiquinone-8 [cytosol] → Ubiquinol-8 [cytosol] + 2 H+ [extracellular space]. Hydrogenase (ubiquinone-8: 2 protons), encoded by WP_066886112.1 and WP_066886116.1 and WP_066886119.1.
- 2 H+ [cytosol] + H2 [cytosol] + Ubiquinone-8 [cytosol] → Ubiquinol-8 [cytosol] + 2 H+ [periplasm]. Hydrogenase (ubiquinone-8: 2 protons) (periplasm), encoded by WP_066886112.1 and WP_066886116.1 and WP_066886119.1.
- 2 H+ [cytosol] + H2 [cytosol] + Menaquinone 8 [cytosol] → Menaquinol 8 [cytosol] + 2 H+ [periplasm]. Hydrogenase (menaquinone8: 2 protons) (periplasm), encoded by WP_066886112.1 and WP_066886116.1 and WP_066886119.1.
- L-Lactate + Ubiquinone-8 → Pyruvate + Ubiquinol-8 in the cytosol. L-Lactate dehydrogenase (ubiquinone) (EC 1.1.2.3), encoded by WP_066886340.1 or (WP_066879101.1 and WP_066884323.1 and WP_066884327.1) or (WP_066884320.1 and WP_066884323.1 and WP_066884327.1).
- L-Lactate + Menaquinone 8 → Menaquinol 8 + Pyruvate in the cytosol. L-Lactate dehydrogenase (menaquinone) (EC 1.1.2.3), encoded by WP_066886340.1 or (WP_066879101.1 and WP_066884323.1 and WP_066884327.1) or (WP_066884320.1 and WP_066884323.1 and WP_066884327.1).
- H+ + Menaquinone 8 + Nicotinamide adenine dinucleotide - reduced → Menaquinol 8 + Nicotinamide adenine dinucleotide in the cytosol. NADH dehydrogenase (menaquinone-8 & 0 protons), encoded by WP_066880755.1 or WP_066881116.1.
- H+ + Nicotinamide adenine dinucleotide - reduced + Ubiquinone-8 → Nicotinamide adenine dinucleotide + Ubiquinol-8 in the cytosol. NADH dehydrogenase (ubiquinone-8 ), encoded by WP_066881116.1 or WP_088178959.1.
- H+ + Nicotinamide adenine dinucleotide phosphate - reduced + Ubiquinone-8 → Nicotinamide adenine dinucleotide phosphate + Ubiquinol-8 in the cytosol. NADPH Quinone Reductase (Ubiquinone-8), encoded by WP_066881708.1.
- H+ + Menaquinone 8 + Nicotinamide adenine dinucleotide phosphate - reduced → Menaquinol 8 + Nicotinamide adenine dinucleotide phosphate in the cytosol. NADPH Quinone Reductase (Menaquinone-8), encoded by WP_066880755.1.
- Nicotinamide adenine dinucleotide + Nicotinamide adenine dinucleotide phosphate - reduced → Nicotinamide adenine dinucleotide - reduced + Nicotinamide adenine dinucleotide phosphate in the cytosol. NAD transhydrogenase (EC 1.6.1.3), encoded by WP_066881915.1 and WP_066881917.1 and WP_066881919.1.
- 5 H+ + 3 Nicotinamide adenine dinucleotide - reduced + Nitrite → 2 H2O + 3 Nicotinamide adenine dinucleotide + Ammonium in the cytosol. Nitrite Reductase (NADH) (EC 1.7.1.4), encoded by WP_066879972.1 and WP_066879973.1.
- Flavin adenine dinucleotide reduced + Ubiquinone-8 → Flavin adenine dinucleotide oxidized + Ubiquinol-8 in the cytosol. Succinate dehyrdogenase, encoded by WP_066882612.1 and WP_066882613.1 and WP_066882614.1 and WP_066883033.1.
- Ubiquinone-8 + Succinate → Fumarate + Ubiquinol-8 in the cytosol. Succinate dehydrogenase (irreversible), encoded by WP_066882612.1 and WP_066882613.1 and WP_066882614.1 and WP_066883033.1.
- H+ + Nicotinamide adenine dinucleotide phosphate - reduced + Oxidized thioredoxin → Nicotinamide adenine dinucleotide phosphate + Reduced thioredoxin in the cytosol. Thioredoxin reductase (NADPH) (EC 1.8.1.9), encoded by WP_066882739.1 or WP_066884391.1 or WP_066884828.1 or WP_066884886.1 or (WP_066880616.1 and WP_066884391.1) or (WP_066882739.1 and WP_066884391.1).
- 0.5 O2 + 2 Ferrocytochrome c C42H53FeN8O6S2 → H2O + 2 Ferricytochrome c in the cytosol. CYO1b, encoded by (WP_066881774.1 and WP_066881776.1 and WP_066881778.1 and WP_088178954.1) or (WP_066884220.1 and WP_066884223.1 and WP_066884228.1 and WP_088178985.1).
- 2 H+ [cytosol] + Ubiquinol-8 [cytosol] + 2 Ferricytochrome c [cytosol] → Ubiquinone-8 [cytosol] + 2 H+ [periplasm] + 2 Ferrocytochrome c C42H53FeN8O6S2 [cytosol]. CYO1 KT, encoded by WP_066879960.1 and WP_066879963.1 and WP_088178924.1.
- 2-Demethylmenaquinone 8 [cytosol] + 2 H+ [cytosol] + H2 [cytosol] → 2-Demethylmenaquinol 8 [cytosol] + 2 H+ [extracellular space]. Hydrogenase (Demethylmenaquinone-8: 2 protons) (EC 1.18.99.1), encoded by WP_066886112.1 and WP_066886116.1 and WP_066886119.1.
- 2-Demethylmenaquinol 8 [cytosol] + Tetrathionate [periplasm] → 2-Demethylmenaquinone 8 [cytosol] + 2 H+ [periplasm] + 2 Thiosulfate [periplasm]. Tetrathionate Dehydrogenase Demethylmenaquinol 8 periplasm, no gene assigned.
- 2-Demethylmenaquinone 8 [cytosol] + 2 H+ [cytosol] + H2 [cytosol] → 2-Demethylmenaquinol 8 [cytosol] + 2 H+ [periplasm]. Hydrogenase (Demethylmenaquinone-8: 2 protons) (periplasm) (EC 1.18.99.1), encoded by WP_066886112.1 and WP_066886116.1 and WP_066886119.1.
- 2-Demethylmenaquinol 8 [cytosol] + 2 H+ [periplasm] + Thiosulfate [periplasm] → 2-Demethylmenaquinone 8 [cytosol] + 2 H+ [cytosol] + Hydrogen sulfide [periplasm] + Sulfite [periplasm]. Thiosulfate Dehydrogenase Demethylmenaquinol 8  periplasm, no gene assigned.
- 2-Demethylmenaquinone 8 + H+ + Nicotinamide adenine dinucleotide - reduced → 2-Demethylmenaquinol 8 + Nicotinamide adenine dinucleotide in the cytosol. NADH dehydrogenase (demethylmenaquinone-8 & 0 protons), encoded by WP_066881116.1.